Glycerol degradation via glycerol kinase pathway in Pseudoduganella lutea

Class: Polyol metabolism. Proteins placed by automatic annotation (unreviewed entries).

Sub-pathway: sn-glycerol 3-phosphate from glycerol
Step 1 of 1: glycerol kinase (EC 2.7.1.30). Genes: glpK (EWM63_08165, A0A4P6KXF4)
  glycerol + ATP = sn-glycerol 3-phosphate + ADP + H(+) [RHEA:21644]
